Methylglyoxal degradation in Erythranthe guttata

Class: Secondary metabolite metabolism. Proteins placed by automatic annotation (unreviewed entries).

Sub-pathway: (R)-lactate from methylglyoxal
Step 1 of 2: lactoylglutathione lyase (EC 4.4.1.5). Genes: MIMGU_mgv1a012927mg (A0A022PSN4), MIMGU_mgv1a011025mg (A0A022QII8), MIMGU_mgv1a008824mg (A0A022QTT6)
  (R)-S-lactoylglutathione = methylglyoxal + glutathione [RHEA:19069]
